L-phenylalanine biosynthesis in Terriglobus roseus DSM 18391

Class: Amino-acid biosynthesis. Proteins placed by automatic annotation (unreviewed entries).

Sub-pathway: phenylpyruvate from prephenate
Step 1 of 1: prephenate dehydratase (EC 4.2.1.51). Genes: pheA (Terro_3232, I3ZJN2)
  prephenate + H(+) = 3-phenylpyruvate + CO2 + H2O [RHEA:21648]
